Vitamin B6 metabolism - Komagataeibacter sucrofermentans
KEGG pathway ksu00750
Organism: Komagataeibacter sucrofermentans (Prokaryotes > Bacteria > Alphaproteobacteria > Komagataeibacter)
The steps and any description are KEGG's general ones. This genome's genes are matched to them by orthology.
Class: Metabolism > Metabolism of cofactors and vitamins

Pyridoxal phosphate biosynthesis, erythrose-4P => pyridoxal-P (module M00124, partly present)
1. D-Erythrose 4-phosphate <=> 4-Phospho-D-erythronate. Reaction R01825. No gene is listed for this step.
2. 4-Phospho-D-erythronate <=> 2-Oxo-3-hydroxy-4-phosphobutanoate. Reaction R04210. No gene is listed for this step.
3. 2-Oxo-3-hydroxy-4-phosphobutanoate <=> O-Phospho-4-hydroxy-L-threonine. O-Phospho-4-hydroxy-L-threonine + 2-Oxoglutarate <=> 2-Oxo-3-hydroxy-4-phosphobutanoate + L-Glutamate (R05085, EC 2.6.1.52). Catalysed by phosphoserine aminotransferase: ACM0P6_12295.
4. O-Phospho-4-hydroxy-L-threonine => 2-Amino-3-oxo-4-phosphonooxybutyrate. O-Phospho-4-hydroxy-L-threonine + NAD+ <=> 2-Amino-3-oxo-4-phosphonooxybutyrate + NADH + H+ (R05681, EC 1.1.1.262). Catalysed by 4-hydroxythreonine-4-phosphate dehydrogenase: pdxA (ACM0P6_09970).
5. 2-Amino-3-oxo-4-phosphonooxybutyrate => 3-Amino-2-oxopropyl phosphate. 2-Amino-3-oxo-4-phosphonooxybutyrate <=> 3-Amino-2-oxopropyl phosphate + CO2 (R07406, EC 1.1.1.262). Catalysed by 4-hydroxythreonine-4-phosphate dehydrogenase: pdxA.
6. 3-Amino-2-oxopropyl phosphate => Pyridoxine phosphate. 3-Amino-2-oxopropyl phosphate + 1-Deoxy-D-xylulose 5-phosphate <=> Pyridoxine phosphate + Orthophosphate + 2 H2O (R05838, EC 2.6.99.2). Catalysed by pyridoxine 5-phosphate synthase: ACM0P6_09965.
7. Pyridoxine phosphate => Pyridoxal phosphate. Pyridoxine phosphate + Oxygen <=> Hydrogen peroxide + Pyridoxal phosphate (R00278, EC 1.4.3.5). Catalysed by pyridoxamine 5'-phosphate oxidase: pdxH (ACM0P6_03330).

Further reactions
O-Phospho-4-hydroxy-L-threonine => 4-Hydroxy-L-threonine. O-Phospho-4-hydroxy-L-threonine + H2O <=> 4-Hydroxy-L-threonine + Orthophosphate (R05086, EC 4.2.3.1). Catalysed by threonine synthase: thrC (ACM0P6_12955).
Pyridoxine <=> Pyridoxal. Pyridoxine + NADP+ <=> Pyridoxal + NADPH + H+ (R01708, EC 1.1.1.65). Catalysed by pyridoxine 4-dehydrogenase: ACM0P6_10200, ACM0P6_15385.
Pyridoxine <=> Pyridoxal. Pyridoxine + Oxygen <=> Pyridoxal + Hydrogen peroxide (R01711, EC 1.4.3.5). Catalysed by pyridoxamine 5'-phosphate oxidase: pdxH.
Pyridoxamine phosphate => Pyridoxal phosphate. Pyridoxamine phosphate + H2O + Oxygen <=> Pyridoxal phosphate + Ammonia + Hydrogen peroxide (R00277, EC 1.4.3.5). Catalysed by pyridoxamine 5'-phosphate oxidase: pdxH.
Pyridoxamine <=> Pyridoxal. Pyridoxamine + H2O + Oxygen <=> Pyridoxal + Ammonia + Hydrogen peroxide (R01710, EC 1.4.3.5). Catalysed by pyridoxamine 5'-phosphate oxidase: pdxH.
